Organism: Homo sapiens
Evidence: text mining, prediction, high-throughput screens or automatic expansion of pathway diagrams; not curated as such by hand

Text-mined or predicted regulation:
Transcription factors without a cited paper, each regulates transcription of [this gene product]: CTCF, EGR1, ETS1, HNF4A, STAT1, ZNF263 [PAZAR, DoRothEA confidence D]; DEAF1, ELF1, FOXJ2, IRF2, NEUROD1, SREBF1, SREBF2, THAP1, THAP11, ZBTB7A, ZNF165, ZNF197 [ReMap, DoRothEA confidence D]; SIX5 [ENCODE-proximal, ReMap, DoRothEA confidence D]; SRF [ARACNe-GTEx, ReMap, DoRothEA confidence C]; TFAP2C [HOCOMOCO, JASPAR, PAZAR, DoRothEA confidence C]

Target: PPP1R12C
Identifier: Q9BZL4
Protein name: Protein phosphatase 1 regulatory subunit 12C